Organism: Paludibacter jiangxiensis. Proteins placed by automatic annotation (unreviewed entries).

Other members. Genes: PJIAN_248 (A0A170ZBA2), PJIAN_490 (A0A171AD81)

Pathway: protein lipoylation via exogenous pathway (protein modification) in Paludibacter jiangxiensis.
